Organism: Quercus lobata
Source: MapMan bin assignment (PLAZA 5.0)

Genes assigned to this bin (1):
- QL11p036227

MapMan bin: Protein modification > targeting peptide maturation > mitochondrion > targeting peptid degrading peptidase (PreP)
Identifier: 18.11.2.6
Parent bin: Protein modification > targeting peptide maturation > mitochondrion
